Gut microbiome atlas model msp_0664: Alanine, aspartate and glutamate metabolism
Organism: unclassified Ruminococcaceae (metagenomic species pangenome msp_0664)
12 reactions.
The model file names no subsystems; reactions are grouped by the subsystem or pathway that their identifiers have in BiGG, VMH, KEGG or MetaCyc, so a group may be only a fragment of its pathway.

1. L-Glutamate:NADP+ oxidoreductase (deaminating) (rxn00184), EC 1.4.1.3, 1.4.1.4
   NADPH + NH3 + 2-Oxoglutarate + H+ => H2O + NADP + L-Glutamate  (cytosol)

2. L-Glutamate:ammonia ligase (ADP-forming) (rxn00187), EC 6.3.1.2
   ATP + NH3 + L-Glutamate => ADP + Phosphate + L-Glutamine + H+  (cytosol)

3. L-Glutamate:NADP+ oxidoreductase (transaminating) (rxn00085), EC 1.4.1.13
   NADPH + 2-Oxoglutarate + L-Glutamine + H+ => NADP + 2 L-Glutamate  (cytosol)

4. 4-Aminobutanoate:2-oxoglutarate aminotransferase (rxn01204), EC 2.6.1.19
   2-Oxoglutarate + GABA <=> L-Glutamate + 4-Oxobutanoate  (cytosol)

5. L-Glutamine amidohydrolase (rxn00189), EC 3.5.1.2, 3.5.1.38, 6.3.5.5
   H2O + L-Glutamine => NH3 + L-Glutamate  (cytosol)

6. L-aspartate:L-glutamine amido-ligase (AMP-forming) (rxn00416), EC 6.3.5.4
   H2O + ATP + L-Aspartate + L-Glutamine => PPi + AMP + L-Glutamate + L-Asparagine  (cytosol)

7. L-Asparagine amidohydrolase (rxn00342), EC 3.5.1.1, 3.5.1.38
   H2O + L-Asparagine => NH3 + L-Aspartate  (cytosol)

8. L-Aspartic acid:oxygen oxidoreductase (deaminating) (rxn00262), EC 1.4.3.2, 1.4.3.16
   H2O + O2 + L-Aspartate => NH3 + H2O2 + Oxaloacetate  (cytosol)

9. L-Citrulline:L-aspartate ligase (AMP-forming) (rxn01434), EC 6.3.4.5
   ATP + L-Aspartate + Citrulline <=> PPi + AMP + L-Argininosuccinate  (cytosol)

10. N-(L-Argininosuccinate) arginie-lyase (rxn00802), EC 4.3.2.1
   L-Argininosuccinate => L-Arginine + Fumarate  (cytosol)

11. L-Glutamine:D-fructose-6-phosphate aminotransferase (hexose (rxn00555), EC 2.6.1.16
   L-Glutamine + D-fructose-6-phosphate => L-Glutamate + D-Glucosamine phosphate  (cytosol)

12. L-Alanine:NAD+ oxidoreductase (deaminating) (rxn00278), EC 1.4.1.1
   NADH + NH3 + Pyruvate + H+ => H2O + NAD + L-Alanine  (cytosol)